A KEGG organism pathway
Organism: Candidatus Mycoplasma mahonii (Prokaryotes > Bacteria > Mycoplasmatota > Mycoplasma)
Genes are placed on KEGG's reference pathway by orthology. The organism may not use every step.
Only part of this genome's gene assignments is listed here.

[Reactions]
  Dihydrolipoylprotein => Lipoylprotein. Dihydrolipoylprotein + NAD+ <=> Lipoylprotein + NADH + H+ (R03815, EC 1.8.1.4). Catalysed by dihydrolipoyl dehydrogenase: lpdA (O3I44_00005).
  2-Phospho-D-glycerate <=> 3-Phospho-D-glycerate (R01518, EC 5.4.2.12). Catalysed by 2,3-bisphosphoglycerate-independent phosphoglycerate mutase: gpmI (O3I44_03025).

Name of this pathway: Glycine, serine and threonine metabolism - Candidatus Mycoplasma mahonii
KEGG pathway mmah00260
Class: Metabolism > Amino acid metabolism
